Lipoprotein biosynthesis (diacylglyceryl transfer) in Aquimarina intermedia

Class: Protein modification. Proteins placed by automatic annotation (unreviewed entries).

Member: phosphatidylglycerol--prolipoprotein diacylglyceryl transferase (EC 2.5.1.145). Genes: lgt (BD809_105170, A0A5S5C534)
  L-cysteinyl-[prolipoprotein] + a 1,2-diacyl-sn-glycero-3-phospho-(1'-sn-glycerol) = an S-1,2-diacyl-sn-glyceryl-L-cysteinyl-[prolipoprotein] + sn-glycerol 1-phosphate + H(+) [RHEA:56712]
